Organism: Prasinoderma coloniale
Source: MapMan bin assignment (PLAZA 5.0)

ATG8/12-activating E1 (1):
PRCOL_00005698

ATG12-ATG5-ATG16 conjugation system (2):
PRCOL_00003774, PRCOL_00006710

ATG8-phosphatidylethanolamine conjugation system (3):
PRCOL_00001711, PRCOL_00001921, PRCOL_00004022

Membrane shuttling (2):
PRCOL_00000043, PRCOL_00006952

MapMan bin: Protein homeostasis > autophagy > phagophore expansion
Identifier: 19.3.3
Parent bin: Protein homeostasis > autophagy
Child terms with annotated genes: Protein homeostasis > autophagy > phagophore expansion > ATG8/12-activating E1 protein (ATG7) (1); Protein homeostasis > autophagy > phagophore expansion > ATG12-ATG5-ATG16 conjugation system (2); Protein homeostasis > autophagy > phagophore expansion > ATG8-phosphatidylethanolamine conjugation system (3); Protein homeostasis > autophagy > phagophore expansion > membrane shuttling (2)
